Organism: Sphingobacterium cellulitidis. Proteins placed by automatic annotation (unreviewed entries).

Member: glycine hydroxymethyltransferase (EC 2.1.2.1). Genes: glyA (GCM10011516_01590, A0A8H9FVM8)
  (6R)-5,10-methylene-5,6,7,8-tetrahydrofolate + glycine + H2O = (6S)-5,6,7,8-tetrahydrofolate + L-serine [RHEA:15481]
Member: methylenetetrahydrofolate reductase (NADH) (EC 1.5.1.54); methylenetetrahydrofolate reductase [NAD(P)H] (EC 1.5.1.20). Genes: GCM10011516_31070 (A0A8H9KUS2)
  (6S)-5-methyl-5,6,7,8-tetrahydrofolate + NAD(+) = (6R)-5,10-methylene-5,6,7,8-tetrahydrofolate + NADH + H(+) [RHEA:19821]
Member: methenyltetrahydrofolate cyclohydrolase (EC 3.5.4.9); methylenetetrahydrofolate dehydrogenase (NADP(+)) (EC 1.5.1.5). Genes: folD (GCM10011516_31960, A0A8H9G275)
  (6R)-5,10-methenyltetrahydrofolate + H2O = (6R)-10-formyltetrahydrofolate + H(+) [RHEA:23700]
  (6R)-5,10-methylene-5,6,7,8-tetrahydrofolate + NADP(+) = (6R)-5,10-methenyltetrahydrofolate + NADPH [RHEA:22812]

Pathway: tetrahydrofolate interconversion (one-carbon metabolism) in Sphingobacterium cellulitidis.
